Phenylalanine, tyrosine and tryptophan biosynthesis - Shewanella halotolerans
KEGG pathway shao00400
Organism: Shewanella halotolerans (Prokaryotes > Bacteria > other Gammaproteobacteria > Shewanella)
Derived from the reference map by orthology, which does not show that the pathway is active here.
Only part of this genome's gene assignments is listed here.
Class: Metabolism > Amino acid metabolism

Shikimate pathway, phosphoenolpyruvate + erythrose-4P => chorismate (module M00022, complete in this genome)
(1) Phosphoenolpyruvate + D-Erythrose 4-phosphate => 2-Dehydro-3-deoxy-D-arabino-heptonate 7-phosphate. Phosphoenolpyruvate + D-Erythrose 4-phosphate + H2O <=> 2-Dehydro-3-deoxy-D-arabino-heptonate 7-phosphate + Orthophosphate (R01826, EC 2.5.1.54). Catalysed by 3-deoxy-7-phosphoheptulonate synthase: K0H81_12115, K0H81_14780, aroG (K0H81_15815).
(2) 2-Dehydro-3-deoxy-D-arabino-heptonate 7-phosphate => 3-Dehydroquinate. 2-Dehydro-3-deoxy-D-arabino-heptonate 7-phosphate <=> 3-Dehydroquinate + Orthophosphate (R03083, EC 4.2.3.4). Catalysed by 3-dehydroquinate synthase: aroB (K0H81_01125).
(3) 3-Dehydroquinate <=> 3-Dehydroshikimate. 3-Dehydroquinate <=> 3-Dehydroshikimate + H2O (R03084, EC 4.2.1.10). Catalysed by 3-dehydroquinate dehydratase II: aroQ (K0H81_17500).
(4) 3-Dehydroshikimate <=> Shikimate. Shikimate + NADP+ <=> 3-Dehydroshikimate + NADPH + H+ (R02413, EC 1.1.1.25). Catalysed by shikimate dehydrogenase: aroE (K0H81_19595).
(5) Shikimate => Shikimate 3-phosphate. ATP + Shikimate <=> ADP + Shikimate 3-phosphate (R02412, EC 2.7.1.71). Catalysed by shikimate kinase: aroK (K0H81_01120).
(6) Shikimate 3-phosphate <=> 5-O-(1-Carboxyvinyl)-3-phosphoshikimate. Phosphoenolpyruvate + Shikimate 3-phosphate <=> Orthophosphate + 5-O-(1-Carboxyvinyl)-3-phosphoshikimate (R03460, EC 2.5.1.19). Catalysed by 3-phosphoshikimate 1-carboxyvinyltransferase: aroA (K0H81_09970).
(7) 5-O-(1-Carboxyvinyl)-3-phosphoshikimate => Chorismate. 5-O-(1-Carboxyvinyl)-3-phosphoshikimate <=> Chorismate + Orthophosphate (R01714, EC 4.2.3.5). Catalysed by chorismate synthase: aroC (K0H81_07560).

Tryptophan biosynthesis, chorismate => tryptophan (module M00023, complete in this genome)
(1) Chorismate => Anthranilate. Chorismate + Ammonia <=> Anthranilate + Pyruvate + H2O (R00985, EC 4.1.3.27). Catalysed by anthranilate synthase component I: K0H81_08410; anthranilate synthase component II: K0H81_08405. Alternatively: Chorismate + L-Glutamine <=> Anthranilate + Pyruvate + L-Glutamate (R00986, EC 4.1.3.27). Catalysed by anthranilate synthase component I: K0H81_08410; anthranilate synthase component II: K0H81_08405.
(2) Anthranilate <=> N-(5-Phospho-D-ribosyl)anthranilate. N-(5-Phospho-D-ribosyl)anthranilate + Diphosphate <=> Anthranilate + 5-Phospho-alpha-D-ribose 1-diphosphate (R01073, EC 2.4.2.18). Catalysed by anthranilate phosphoribosyltransferase: trpD (K0H81_08400).
(3) N-(5-Phospho-D-ribosyl)anthranilate <=> 1-(2-Carboxyphenylamino)-1-deoxy-D-ribulose 5-phosphate (R03509, EC 5.3.1.24). Catalysed by indole-3-glycerol phosphate synthase / phosphoribosylanthranilate isomerase: trpCF (K0H81_08395).
(4) 1-(2-Carboxyphenylamino)-1-deoxy-D-ribulose 5-phosphate <=> Indoleglycerol phosphate. 1-(2-Carboxyphenylamino)-1-deoxy-D-ribulose 5-phosphate <=> Indoleglycerol phosphate + CO2 + H2O (R03508, EC 4.1.1.48). Catalysed by indole-3-glycerol phosphate synthase / phosphoribosylanthranilate isomerase: trpCF.
(5) Indoleglycerol phosphate <=> L-Tryptophan. L-Serine + Indoleglycerol phosphate <=> L-Tryptophan + D-Glyceraldehyde 3-phosphate + H2O (R02722, EC 4.2.1.20). Catalysed by tryptophan synthase alpha chain: trpA (K0H81_08385); tryptophan synthase beta chain: trpB (K0H81_08390).

Phenylalanine biosynthesis, chorismate => phenylpyruvate => phenylalanine (module M00024, complete in this genome)
(1) Chorismate <=> Prephenate (R01715, EC 5.4.99.5). Catalysed by chorismate mutase / prephenate dehydratase: K0H81_14755; chorismate mutase / prephenate dehydrogenase: tyrA (K0H81_14775).
(2) Prephenate => Phenylpyruvate. Prephenate <=> Phenylpyruvate + H2O + CO2 (R01373, EC 4.2.1.51). Catalysed by chorismate mutase / prephenate dehydratase: K0H81_14755.
(3) Phenylpyruvate <=> L-Phenylalanine. L-Phenylalanine + 2-Oxoglutarate <=> Phenylpyruvate + L-Glutamate (R00694, EC 2.6.1.1, 2.6.1.57, 2.6.1.9). Catalysed by aspartate aminotransferase: K0H81_09975; histidinol-phosphate aminotransferase: hisC (K0H81_08660); aromatic-amino-acid transaminase: K0H81_09735.

Tyrosine biosynthesis, chorismate => HPP => tyrosine (module M00025, complete in this genome)
(1) Chorismate <=> Prephenate. Reaction R01715 (K0H81_14755, tyrA), as in step 1 of module M00024.
(2) Prephenate <=> 3-(4-Hydroxyphenyl)pyruvate. Prephenate + NAD+ <=> 3-(4-Hydroxyphenyl)pyruvate + CO2 + NADH + H+ (R01728, EC 1.3.1.12). Catalysed by chorismate mutase / prephenate dehydrogenase: tyrA.
(3) 3-(4-Hydroxyphenyl)pyruvate <=> L-Tyrosine. L-Tyrosine + 2-Oxoglutarate <=> 3-(4-Hydroxyphenyl)pyruvate + L-Glutamate (R00734, EC 2.6.1.1, 2.6.1.57, 2.6.1.9). Catalysed by aspartate aminotransferase: K0H81_09975; histidinol-phosphate aminotransferase: hisC; aromatic-amino-acid transaminase: K0H81_09735.

Further reactions
* Prephenate => L-Arogenate. Oxaloacetate + L-Arogenate <=> L-Aspartate + Prephenate (R01731, EC 2.6.1.57). Catalysed by aromatic-amino-acid transaminase: K0H81_09735.
* L-Arogenate => L-Phenylalanine. L-Arogenate <=> L-Phenylalanine + H2O + CO2 (R00691, EC 4.2.1.51). Catalysed by chorismate mutase / prephenate dehydratase: K0H81_14755.
* Indoleglycerol phosphate <=> Indole. Indoleglycerol phosphate <=> Indole + D-Glyceraldehyde 3-phosphate (R02340, EC 4.2.1.20). Catalysed by tryptophan synthase alpha chain: trpA; tryptophan synthase beta chain: trpB.
* Indole => L-Tryptophan. L-Serine + Indole <=> L-Tryptophan + H2O (R00674, EC 4.2.1.20). Catalysed by tryptophan synthase alpha chain: trpA; tryptophan synthase beta chain: trpB.
* L-Phenylalanine => L-Tyrosine. Tetrahydrobiopterin + L-Phenylalanine + Oxygen <=> Dihydrobiopterin + L-Tyrosine + H2O (R01795, EC 1.14.16.1). Catalysed by phenylalanine-4-hydroxylase: phhA (K0H81_12795).

Modules complete in this genome
* Shikimate pathway, phosphoenolpyruvate + erythrose-4P => chorismate (M00022)
* Tryptophan biosynthesis, chorismate => tryptophan (M00023)
* Phenylalanine biosynthesis, chorismate => phenylpyruvate => phenylalanine (M00024)
* Tyrosine biosynthesis, chorismate => HPP => tyrosine (M00025)
